Organism: Mus musculus
Source: Rat Genome Database disease ontology annotations
Evidence codes: ISO sequence orthology

Genes annotated directly (1):
- Scube3 (signal peptide, CUB domain, EGF-like 3): ISO from OMIM; ISO from ClinVar PMID:25741868

Disease: short stature, facial dysmorphism, and skeletal anomalies with or without cardiac anomalies 2
A syndrome characterized by reduced growth, thin and short long bones, distinctive facial dysmorphism, dental and skeletal abnormalities, and absence of developmental delay or intellectual disability that has material basis in homozygous or compound heterozygous mutation in the SCUBE3 gene on chromosome 6p21.31.
Identifier: DOID:0112358
Synonyms: SSFSC2
Parent terms: is a autosomal recessive disease; is a Short Stature, Facial Dysmorphism, and Skeletal Anomalies with or without Cardiac Anomalies
